Biotin biosynthesis in Vibrio tetraodonis subsp. pristinus

Class: Cofactor biosynthesis. Proteins placed by automatic annotation (unreviewed entries).

Sub-pathway: 7,8-diaminononanoate from 8-amino-7-oxononanoate (SAM route)
Step 1 of 1: adenosylmethionine--8-amino-7-oxononanoate transaminase (EC 2.6.1.62). Genes: bioA (GTG28_03165, A0A6L8LRN9)
  (8S)-8-amino-7-oxononanoate + S-adenosyl-L-methionine = S-adenosyl-4-methylsulfanyl-2-oxobutanoate + (7R,8S)-7,8-diammoniononanoate [RHEA:16861]

Sub-pathway: biotin from 7,8-diaminononanoate
Step 1 of 2: dethiobiotin synthase (EC 6.3.3.3). Genes: bioD (GTG28_03185, A0A6L8LQ86)
  (7R,8S)-7,8-diammoniononanoate + CO2 + ATP = (4R,5S)-dethiobiotin + ADP + phosphate + 3 H(+) [RHEA:15805]
Step 2 of 2: biotin synthase (EC 2.8.1.6). Genes: bioB (GTG28_03170, A0A6L8LQ65)
  (4R,5S)-dethiobiotin + (sulfur carrier)-SH + 2 reduced [2Fe-2S]-[ferredoxin] + 2 S-adenosyl-L-methionine = (sulfur carrier)-H + biotin + 2 5'-deoxyadenosine + 2 L-methionine + 2 oxidized [2Fe-2S]-[ferredoxin] [RHEA:22060]

Not placed at a step:
Member: malonyl-[acyl-carrier protein] O-methyltransferase (EC 2.1.1.197). Genes: bioC (GTG28_03180, A0A6L8LST1)
  malonyl-[ACP] + S-adenosyl-L-methionine = malonyl-[ACP] methyl ester + S-adenosyl-L-homocysteine [RHEA:17105]
Member: pimeloyl-[acyl-carrier protein] methyl ester esterase (EC 3.1.1.85). Genes: bioH (GTG28_16395, A0A6L8LXJ2)
  6-carboxyhexanoyl-[ACP] methyl ester + H2O = 6-carboxyhexanoyl-[ACP] + methanol + H(+) [RHEA:42700]
